L-histidine biosynthesis in Ruegeria arenilitoris

Class: Amino-acid biosynthesis. Proteins placed by automatic annotation (unreviewed entries).

Sub-pathway: L-histidine from 5-phospho-alpha-D-ribose 1-diphosphate
Step 1 of 9: ATP phosphoribosyltransferase (EC 2.4.2.17). Genes: hisG (RUA8715_03126, A0A238KXP2)
  1-(5-phospho-beta-D-ribosyl)-ATP + diphosphate = 5-phospho-alpha-D-ribose 1-diphosphate + ATP [RHEA:18473]
Step 2 of 9: phosphoribosyl-ATP diphosphatase (EC 3.6.1.31). Genes: hisE (RUA8715_03352, A0A238KZX2)
  1-(5-phospho-beta-D-ribosyl)-ATP + H2O = 1-(5-phospho-beta-D-ribosyl)-5'-AMP + diphosphate + H(+) [RHEA:22828]
Step 3 of 9: phosphoribosyl-AMP cyclohydrolase (EC 3.5.4.19); phosphoribosyl-ATP diphosphatase (EC 3.6.1.31). Genes: RUA8715_00457 (A0A238JV25)
  1-(5-phospho-beta-D-ribosyl)-5'-AMP + H2O = 1-(5-phospho-beta-D-ribosyl)-5-[(5-phospho-beta-D-ribosylamino)methylideneamino]imidazole-4-carboxamide [RHEA:20049]
  1-(5-phospho-beta-D-ribosyl)-ATP + H2O = 1-(5-phospho-beta-D-ribosyl)-5'-AMP + diphosphate + H(+) [RHEA:22828]
Step 4 of 9: 1-(5-phosphoribosyl)-5-[(5-phosphoribosylamino)methylideneamino]imidazole-4-carboxamide isomerase (EC 5.3.1.16). Genes: hisA_1 (RUA8715_00900, A0A238JYP2), hisA_2 (RUA8715_03356, A0A238KZD1)
  1-(5-phospho-beta-D-ribosyl)-5-[(5-phospho-beta-D-ribosylamino)methylideneamino]imidazole-4-carboxamide = 5-[(5-phospho-1-deoxy-D-ribulos-1-ylimino)methylamino]-1-(5-phospho-beta-D-ribosyl)imidazole-4-carboxamide [RHEA:15469]
Step 5 of 9: imidazole glycerol-phosphate synthase (EC 4.3.2.10). Genes: hisF (RUA8715_03353, A0A238L169)
  5-[(5-phospho-1-deoxy-D-ribulos-1-ylimino)methylamino]-1-(5-phospho-beta-D-ribosyl)imidazole-4-carboxamide + L-glutamine = D-erythro-1-(imidazol-4-yl)glycerol 3-phosphate + 5-amino-1-(5-phospho-beta-D-ribosyl)imidazole-4-carboxamide + L-glutamate + H(+) [RHEA:24793]
Step 5 of 9: imidazole glycerol-phosphate synthase (EC 4.3.2.10); glutaminase (EC 3.5.1.2). Genes: hisH1 (RUA8715_03358, A0A238KZN6)
  5-[(5-phospho-1-deoxy-D-ribulos-1-ylimino)methylamino]-1-(5-phospho-beta-D-ribosyl)imidazole-4-carboxamide + L-glutamine = D-erythro-1-(imidazol-4-yl)glycerol 3-phosphate + 5-amino-1-(5-phospho-beta-D-ribosyl)imidazole-4-carboxamide + L-glutamate + H(+) [RHEA:24793]
  L-glutamine + H2O = L-glutamate + NH4(+) [RHEA:15889]
Step 6 of 9: imidazoleglycerol-phosphate dehydratase (EC 4.2.1.19). Genes: hisB (RUA8715_03359, A0A238KZS2)
  D-erythro-1-(imidazol-4-yl)glycerol 3-phosphate = 3-(imidazol-4-yl)-2-oxopropyl phosphate + H2O [RHEA:11040]
Step 7 of 9: histidinol-phosphate transaminase (EC 2.6.1.9). Genes: hisC2_2 (RUA8715_01524, A0A238KBW4), hisC2_3 (RUA8715_03133, A0A238KZT6)
  L-histidinol phosphate + 2-oxoglutarate = 3-(imidazol-4-yl)-2-oxopropyl phosphate + L-glutamate [RHEA:23744]
Step 8 of 9: histidinol-phosphatase (EC 3.1.3.15). Genes: hisN (RUA8715_03284, A0A238KYY4)
  L-histidinol phosphate + H2O = L-histidinol + phosphate [RHEA:14465]
Step 9 of 9: histidinol dehydrogenase (EC 1.1.1.23). Genes: hisD (RUA8715_01434, A0A238K0X0)
  L-histidinol + 2 NAD(+) + H2O = L-histidine + 2 NADH + 3 H(+) [RHEA:20641]
